Molybdopterin biosynthesis in Aegilops tauschii subsp. strangulata

Class: Cofactor biosynthesis. Proteins placed by automatic annotation (unreviewed entries).

Member: molybdopterin molybdotransferase (EC 2.10.1.1); molybdopterin adenylyltransferase (EC 2.7.7.75). Genes: AET2Gv21093500 (A0A453D516), LOC109752211 (A0A453D519)
  adenylyl-molybdopterin + molybdate = Mo-molybdopterin + AMP + H(+) [RHEA:35047]
  molybdopterin + ATP + H(+) = adenylyl-molybdopterin + diphosphate [RHEA:31331]
Member: molybdopterin-synthase adenylyltransferase (EC 2.7.7.80); molybdopterin synthase sulfurtransferase (EC 2.8.1.11). Genes: MOCS3 (A0A453QV96)
  [molybdopterin-synthase sulfur-carrier protein]-C-terminal Gly-Gly + ATP + H(+) = [molybdopterin-synthase sulfur-carrier protein]-C-terminal Gly-Gly-AMP + diphosphate [RHEA:43616]
  [molybdopterin-synthase sulfur-carrier protein]-C-terminal Gly-Gly-AMP + S-sulfanyl-L-cysteinyl-[cysteine desulfurase] + AH2 = [molybdopterin-synthase sulfur-carrier protein]-C-terminal-Gly-aminoethanethioate + L-cysteinyl-[cysteine desulfurase] + A + AMP + 2 H(+) [RHEA:48612]
Member: GTP 3',8-cyclase (EC 4.1.99.22). Genes: LOC109742821 (A0A453JRV0)
  GTP + AH2 + S-adenosyl-L-methionine = (8S)-3',8-cyclo-7,8-dihydroguanosine 5'-triphosphate + 5'-deoxyadenosine + L-methionine + A + H(+) [RHEA:49576]
Member: cyclic pyranopterin monophosphate synthase (EC 4.6.1.17). Genes: LOC109753904 (A0A453C520), AET2Gv20736700 (A0A453C522)
  (8S)-3',8-cyclo-7,8-dihydroguanosine 5'-triphosphate = cyclic pyranopterin phosphate + diphosphate [RHEA:49580]
Member: cyclic pyranopterin monophosphate synthase (EC 4.6.1.17); GTP 3',8-cyclase (EC 4.1.99.22). Genes: LOC109742821 (A0A453JS31)
  (8S)-3',8-cyclo-7,8-dihydroguanosine 5'-triphosphate = cyclic pyranopterin phosphate + diphosphate [RHEA:49580]
  GTP + AH2 + S-adenosyl-L-methionine = (8S)-3',8-cyclo-7,8-dihydroguanosine 5'-triphosphate + 5'-deoxyadenosine + L-methionine + A + H(+) [RHEA:49576]
Other members. Genes: AET2Gv21093500 (A0A453D524), LOC109752211 (A0A453D5A9), AET6Gv20638400 (A0A453P7V0)
